Organism: Pseudomonas panipatensis. Proteins placed by automatic annotation (unreviewed entries).

Sub-pathway: (S)-dihydroorotate from bicarbonate
Step 1 of 3: carbamoyl-phosphate synthase (glutamine-hydrolyzing) (EC 6.3.5.5); glutaminase (EC 3.5.1.2). Genes: carA (SAMN05216272_105359, A0A1G8HP87)
  hydrogencarbonate + L-glutamine + 2 ATP + H2O = carbamoyl phosphate + L-glutamate + 2 ADP + phosphate + 2 H(+) [RHEA:18633]
  L-glutamine + H2O = L-glutamate + NH4(+) [RHEA:15889]
Step 1 of 3: carbamoyl-phosphate synthase (glutamine-hydrolyzing) (EC 6.3.5.5); carbamoyl-phosphate synthase (ammonia) (EC 6.3.4.16). Genes: carB (SAMN05216272_105361, A0A1G8HP58)
  hydrogencarbonate + L-glutamine + 2 ATP + H2O = carbamoyl phosphate + L-glutamate + 2 ADP + phosphate + 2 H(+) [RHEA:18633]
  hydrogencarbonate + NH4(+) + 2 ATP = carbamoyl phosphate + 2 ADP + phosphate + 2 H(+) [RHEA:18029]
Step 2 of 3: aspartate carbamoyltransferase (EC 2.1.3.2). Genes: pyrB (SAMN05216272_107206, A0A1G8J7A0)
  carbamoyl phosphate + L-aspartate = N-carbamoyl-L-aspartate + phosphate + H(+) [RHEA:20013]
Step 3 of 3: dihydroorotase (EC 3.5.2.3). Genes: pyrC (SAMN05216272_101151, A0A1G8BQ33)
  (S)-dihydroorotate + H2O = N-carbamoyl-L-aspartate + H(+) [RHEA:24296]

Sub-pathway: orotate from (S)-dihydroorotate (quinone route)
Step 1 of 1: dihydroorotate dehydrogenase (quinone) (EC 1.3.5.2). Genes: pyrD (SAMN05216272_101500, A0A1G8CC05)
  (S)-dihydroorotate + a quinone = orotate + a quinol [RHEA:30187]

Sub-pathway: UMP from orotate
Step 1 of 2: orotate phosphoribosyltransferase (EC 2.4.2.10). Genes: pyrE (SAMN05216272_10842, A0A1G8JSS1)
  orotidine 5'-phosphate + diphosphate = orotate + 5-phospho-alpha-D-ribose 1-diphosphate [RHEA:10380]
Step 2 of 2: orotidine-5'-phosphate decarboxylase (EC 4.1.1.23). Genes: pyrF (SAMN05216272_101642, A0A1G8CKQ3)
  orotidine 5'-phosphate + H(+) = UMP + CO2 [RHEA:11596]

Pathway: UMP biosynthesis via de novo pathway (pyrimidine metabolism) in Pseudomonas panipatensis.
